Target: MAPRE2
Organism: Homo sapiens
Evidence: text mining, prediction, high-throughput screens or automatic expansion of pathway diagrams; not curated as such by hand
Identifier: Q15555
Protein name: Microtubule-associated protein RP/EB family member 2

Text-mined or predicted regulation:
CDKL5 (Cyclin-dependent kinase-like 5) acts on MAPRE2 [REACH; PMID 31438497]
FOS (Protein c-Fos) induces transcription of MAPRE2 [ExTRI, PAZAR, DoRothEA confidence D; PMID 2548844]
FOSB+JUN complex induces transcription of MAPRE2 [ExTRI; PMID 2548844]
FOSB+JUNB complex induces transcription of MAPRE2 [ExTRI; PMID 2548844]
FOSB+JUND complex induces transcription of MAPRE2 [ExTRI; PMID 2548844]
FOSL1+JUN complex induces transcription of MAPRE2 [ExTRI; PMID 2548844]
FOSL1+JUNB complex induces transcription of MAPRE2 [ExTRI; PMID 2548844]
FOSL1+JUND complex induces transcription of MAPRE2 [ExTRI; PMID 2548844]
FOSL2+JUN complex induces transcription of MAPRE2 [ExTRI; PMID 2548844]
FOSL2+JUNB complex induces transcription of MAPRE2 [ExTRI; PMID 2548844]
FOSL2+JUND complex induces transcription of MAPRE2 [ExTRI; PMID 2548844]
FOS+JUN complex induces transcription of MAPRE2 [ExTRI; PMID 2548844]
FOS+JUNB complex induces transcription of MAPRE2 [ExTRI; PMID 2548844]
FOS+JUND complex induces transcription of MAPRE2 [ExTRI; PMID 2548844]
JUN complex induces transcription of MAPRE2 [ExTRI; PMID 2548844]
JUN (Transcription factor Jun) induces transcription of MAPRE2 [ENCODE-proximal, ExTRI, ReMap, DoRothEA confidence D; PMID 2548844]
JUNB complex induces transcription of MAPRE2 [ExTRI; PMID 2548844]
JUNB+JUND complex induces transcription of MAPRE2 [ExTRI; PMID 2548844]
JUND complex induces transcription of MAPRE2 [ExTRI; PMID 2548844]
JUN+JUNB complex induces transcription of MAPRE2 [ExTRI; PMID 2548844]
JUN+JUND complex induces transcription of MAPRE2 [ExTRI; PMID 2548844]
USF2 (Upstream stimulatory factor 2) induces transcription of MAPRE2 [ExTRI, HOCOMOCO, JASPAR, ReMap, DoRothEA confidence C; PMID 23181698]
Transcription factors without a cited paper, each regulates transcription of MAPRE2: ADNP, ARID2, ATF1, BACH2, CEBPG, CREB3, E2F6, ELF1, ETV4, FOXJ2, GATA1, JUNB, KMT2A, MAFB, MAFG, MAFK, MEIS1, MXI1, NFE2, NFKB1, NR1H3, ONECUT1, PBX2, PDX1, PKNOX1, PRDM1, TGIF2 [ReMap, DoRothEA confidence D]; ATF3 [HOCOMOCO, ReMap, DoRothEA confidence C]; CEBPA, CTCF, E2F1, EGR1, ETS1, FOXA1, GATA3, HNF4A, RUNX1, SPI1, STAT1, TAL1, TFAP2C [PAZAR, DoRothEA confidence D]; GATA2 [ENCODE-proximal, PAZAR, DoRothEA confidence D]; MEIS2, RFX5 [JASPAR, ReMap, DoRothEA confidence C]; MITF [ARACNe-GTEx, HOCOMOCO, JASPAR, PAZAR, ReMap, DoRothEA confidence A]; MYC [RegNetwork, TRED, DoRothEA confidence D]; RFX1, RFX2 [HOCOMOCO, JASPAR, ReMap, DoRothEA confidence C]; TRIM28 [ENCODE-proximal]; USF1 [ENCODE-proximal, HOCOMOCO, JASPAR, ReMap, DoRothEA confidence C]
Phosphorylation at Ser223 by CDKL5 [REACH; PMID 31438497]